# RNA biosynthesis > RNA polymerase II-dependent transcription > transcription co-activation > MEDIATOR complex > tail module > component MED14

Organism: Secale cereale
Source: MapMan bin assignment (PLAZA 5.0)

Genes assigned to this bin (2):
- GWHGASIY008056
- GWHGASIY025771

Identifier: 15.3.4.4.3.4
Parent bin: RNA biosynthesis > RNA polymerase II-dependent transcription > transcription co-activation > MEDIATOR complex > tail module
